Phosphatidylethanolamine biosynthesis in Sandaracinobacter neustonicus

Class: Phospholipid metabolism. Proteins placed by automatic annotation (unreviewed entries).

Sub-pathway: phosphatidylethanolamine from CDP-diacylglycerol
Step 2 of 2: phosphatidylserine decarboxylase (EC 4.1.1.65). Genes: psd (FJQ54_00365, A0A501XY39)
  a 1,2-diacyl-sn-glycero-3-phospho-L-serine + H(+) = a 1,2-diacyl-sn-glycero-3-phosphoethanolamine + CO2 [RHEA:20828]
